# Vesicle trafficking > exocytic trafficking > Exocyst complex > component SEC15

Organism: Cenchrus purpureus
Source: MapMan bin assignment (PLAZA 5.0)

Genes assigned to this bin (7):
GWHGAORA017973, GWHGAORA017995, GWHGAORA027876, GWHGAORA032745, GWHGAORA043544, GWHGAORA052472, GWHGAORA056300

Identifier: 22.5.1.7
Parent bin: Vesicle trafficking > exocytic trafficking > Exocyst complex
